Pathway: Lipoic acid metabolism - Sneathia vaginalis
KEGG pathway sns00785
Organism: Sneathia vaginalis (Prokaryotes > Bacteria > Fusobacteriota > Sneathia)
Projected from a reference pathway through KEGG orthologs, so not all of it need apply to this organism.
Class: Metabolism > Metabolism of cofactors and vitamins

[Pyruvate oxidation, pyruvate => acetyl-CoA (module M00307, complete in this genome)]
(1) Pyruvate + Thiamin diphosphate => 2-(alpha-Hydroxyethyl)thiamine diphosphate. Pyruvate + Thiamin diphosphate <=> 2-(alpha-Hydroxyethyl)thiamine diphosphate + CO2 (R00014, EC 1.2.4.1). Catalysed by pyruvate dehydrogenase E1 component subunit alpha: VC03_00865.
(2) 2-(alpha-Hydroxyethyl)thiamine diphosphate + Enzyme N6-(lipoyl)lysine <=> [Dihydrolipoyllysine-residue acetyltransferase] S-acetyldihydrolipoyllysine + Thiamin diphosphate (R03270, EC 1.2.4.1). Catalysed by pyruvate dehydrogenase E1 component subunit alpha: VC03_00865.
(3) [Dihydrolipoyllysine-residue acetyltransferase] S-acetyldihydrolipoyllysine => Acetyl-CoA + Enzyme N6-(dihydrolipoyl)lysine. Acetyl-CoA + Enzyme N6-(dihydrolipoyl)lysine <=> CoA + [Dihydrolipoyllysine-residue acetyltransferase] S-acetyldihydrolipoyllysine (R02569, EC 2.3.1.12). Catalysed by pyruvate dehydrogenase E2 component (dihydrolipoyllysine-residue acetyltransferase): VC03_00875.
Alternative to steps 1-3: Pyruvate => Acetyl-CoA. Pyruvate + CoA + NAD+ <=> Acetyl-CoA + CO2 + NADH + H+ (R00209, EC 1.2.1.104). Catalysed by pyruvate dehydrogenase E1 component subunit alpha: VC03_00865; dihydrolipoyl dehydrogenase: VC03_00880; pyruvate dehydrogenase E2 component (dihydrolipoyllysine-residue acetyltransferase): VC03_00875. Alternatively: 2 Reduced ferredoxin + Acetyl-CoA + CO2 + 2 H+ <=> 2 Oxidized ferredoxin + Pyruvate + CoA (R01196, EC 1.2.7.1). Catalysed by pyruvate-ferredoxin/flavodoxin oxidoreductase: VC03_03425. Alternatively: Pyruvate + CoA + Oxidized flavodoxin <=> Acetyl-CoA + CO2 + Reduced flavodoxin (R10866, EC 1.2.8.1). Catalysed by pyruvate-ferredoxin/flavodoxin oxidoreductase: VC03_03425.
(4) Enzyme N6-(dihydrolipoyl)lysine <=> Enzyme N6-(lipoyl)lysine. Enzyme N6-(dihydrolipoyl)lysine + NAD+ <=> Enzyme N6-(lipoyl)lysine + NADH + H+ (R07618, EC 1.8.1.4). Catalysed by dihydrolipoyl dehydrogenase: VC03_00880.

[Further reactions]
Dihydrolipoylprotein <=> Lipoylprotein. Dihydrolipoylprotein + NAD+ <=> Lipoylprotein + NADH + H+ (R03815, EC 1.8.1.4). Catalysed by dihydrolipoyl dehydrogenase: VC03_00880.
(R)-Lipoate => Lipoyl-AMP. ATP + (R)-Lipoate <=> Diphosphate + Lipoyl-AMP (R07770, EC 6.3.1.20). Catalysed by lipoate---protein ligase: VC03_00885.
Octanoic acid => [Lipoyl-carrier protein E2]-N6-octanoyl-L-lysine. ATP + Octanoic acid + Lipoyl-carrier protein E2 <=> [Lipoyl-carrier protein E2]-N6-octanoyl-L-lysine + AMP + Diphosphate (R12429, EC 6.3.1.20). Catalysed by lipoate---protein ligase: VC03_00885.
(R)-Lipoate => Lipoylprotein. ATP + (R)-Lipoate + Glycine cleavage system H <=> Lipoylprotein + AMP + Diphosphate (R12433, EC 6.3.1.20). Catalysed by lipoate---protein ligase: VC03_00885.
Dihydrolipoate => Dihydrolipoyl-AMP. ATP + Dihydrolipoate <=> Dihydrolipoyl-AMP + Diphosphate (R12434). Catalysed by lipoate---protein ligase: VC03_00885.
(R)-Lipoate => Enzyme N6-(lipoyl)lysine. ATP + (R)-Lipoate + Lipoyl-carrier protein E2 <=> Enzyme N6-(lipoyl)lysine + AMP + Diphosphate (R12449, EC 6.3.1.20). Catalysed by lipoate---protein ligase: VC03_00885.

[Modules complete in this genome]
Pyruvate oxidation, pyruvate => acetyl-CoA (M00307)
